XMP biosynthesis via salvage pathway in Paenibacillus yonginensis

Class: Purine metabolism. Proteins placed by automatic annotation (unreviewed entries).

Sub-pathway: XMP from xanthine
Step 1 of 1: xanthine phosphoribosyltransferase (EC 2.4.2.22). Genes: xpt (AWM70_04145, A0A1B1MXF1), xpt (AWM70_21490, A0A1B1N5Y5)
  XMP + diphosphate = xanthine + 5-phospho-alpha-D-ribose 1-diphosphate [RHEA:10800]
